Glycerol degradation via glycerol kinase pathway in Vibrio vulnificus CMCP6

Class: Polyol metabolism. Proteins placed by automatic annotation (unreviewed entries).

Sub-pathway: glycerone phosphate from sn-glycerol 3-phosphate (anaerobic route)
Step 1 of 1: glycerol-3-phosphate dehydrogenase (EC 1.1.5.3). Genes: glpA (VV2_0010, A0A3Q0KX06)
  a quinone + sn-glycerol 3-phosphate = dihydroxyacetone phosphate + a quinol [RHEA:18977]
